A KEGG organism pathway
Organism: Crocuta crocuta (spotted hyena) (Eukaryotes > Animals > Mammals > Carnivora)
The steps and any description are KEGG's general ones. This genome's genes are matched to them by orthology.
Only part of this genome's gene assignments is listed here.

Reactions
2-Aminoethylphosphonate => CMP-2-aminoethylphosphonate. CTP + 2-Aminoethylphosphonate <=> Diphosphate + CMP-2-aminoethylphosphonate (R04247, EC 2.7.7.14). Catalysed by ethanolamine-phosphate cytidylyltransferase: PCYT2 (144225370).
CMP-2-aminoethylphosphonate => Diacylglyceryl-2-aminoethylphosphonate. CMP-2-aminoethylphosphonate + 1,2-Diacyl-sn-glycerol <=> CMP + Diacylglyceryl-2-aminoethylphosphonate (R04920, EC 2.7.8.1). Catalysed by choline/ethanolamine phosphotransferase: CEPT1 (144244849).
N-Trimethyl-2-aminoethylphosphonate => CMP-N-trimethyl-2-aminoethylphosphonate. CTP + N-Trimethyl-2-aminoethylphosphonate <=> Diphosphate + CMP-N-trimethyl-2-aminoethylphosphonate (R02590, EC 2.7.7.15). Catalysed by choline-phosphate cytidylyltransferase: PCYT1A (144234361), PCYT1B (144240688).
CMP-N-trimethyl-2-aminoethylphosphonate => Diacylglyceryl-N-trimethyl-2-aminoethylphosphonate. CMP-N-trimethyl-2-aminoethylphosphonate + 1,2-Diacyl-sn-glycerol <=> CMP + Diacylglyceryl-N-trimethyl-2-aminoethylphosphonate (R04922, EC 2.7.8.2). Catalysed by choline/ethanolamine phosphotransferase: CEPT1.

This pathway is Phosphonate and phosphinate metabolism - Crocuta crocuta (spotted hyena).
KEGG pathway ccru00440
Class: Metabolism > Metabolism of other amino acids
